Gut microbiome atlas model msp_0550: Citrate cycle (TCA cycle)
Organism: unclassified Lachnospiraceae (metagenomic species pangenome msp_0550)
8 reactions.
The model file names no subsystems; reactions are grouped by the subsystem or pathway that their identifiers have in BiGG, VMH, KEGG or MetaCyc, so a group may be only a fragment of its pathway.

1. Oxalosuccinate:NADP+ oxidoreductase (decarboxylating) (rxn00199), EC 1.1.1.42
   H+ + Oxalosuccinate => CO2 + 2-Oxoglutarate  (cytosol)

2. (S)-malate:NAD+ oxidoreductase (rxn00248), EC 1.1.1.37
   NAD + L-Malate <=> NADH + Oxaloacetate + H+  (cytosol)

3. Pyruvate:carbon-dioxide ligase (ADP-forming) (rxn00250), EC 6.4.1.1
   ATP + Pyruvate + H2CO3 <=> ADP + Phosphate + Oxaloacetate + H+  (cytosol)

4. Citrate oxaloacetate-lyase ((pro-3S)-CH2COO- -> acetyl-CoA) (rxn00256), EC 2.3.3.1, 2.3.3.3, 4.1.3.7
   H2O + Acetyl-CoA + Oxaloacetate => CoA + H+ + Citrate  (cytosol)

5. citrate hydro-lyase (rxn00974), EC 4.2.1.3, 4.2.1.4
   Citrate <=> H2O + cis-Aconitate  (cytosol)

6. isocitrate hydro-lyase (rxn01388), EC 4.2.1.3
   Isocitrate <=> H2O + cis-Aconitate  (cytosol)

7. (S)-Malate hydro-lyase (rxn00799), EC 4.2.1.2
   L-Malate <=> H2O + Fumarate  (cytosol)

8. Isocitrate:NADP+ oxidoreductase (decarboxylating) (rxn01387), EC 1.1.1.42
   NADPH + H+ + Oxalosuccinate => NADP + Isocitrate  (cytosol)